# RNA processing > organelle machinery > RNA modification > C-to-U RNA editing > PPR-type RNA editing factor activities > RNA editing factor (ECB2/VAC1)

Organism: Chenopodium quinoa
Source: MapMan bin assignment (MapMan store resource 546)

Genes assigned to this bin (2):
- aur62035355-ra
- aur62035891-ra

Identifier: 16.6.2.2.4.42
Parent bin: RNA processing > organelle machinery > RNA modification > C-to-U RNA editing > PPR-type RNA editing factor activities
